One subsystem of Gut microbiome atlas model msp_1841, a genome-scale metabolic model of unclassified Alistipes (metagenomic species pangenome msp_1841): 16 reactions.
The model file names no subsystems; reactions are grouped by the subsystem or pathway that their identifiers have in BiGG, VMH, KEGG or MetaCyc, so a group may be only a fragment of its pathway.

1. 2-Oxoglutaramate amidohydrolase, EC 3.5.1.3
   H2O + 2-Oxoglutaramate => NH3 + 2-Oxoglutarate  (cytosol)

2. L-Glutamate:NADP+ oxidoreductase (transaminating), EC 1.4.1.13
   NADPH + 2-Oxoglutarate + L-Glutamine + H+ => NADP + 2 L-Glutamate  (cytosol)

3. L-Glutamate:ammonia ligase (ADP-forming), EC 6.3.1.2
   ATP + NH3 + L-Glutamate => ADP + Phosphate + L-Glutamine + H+  (cytosol)

4. L-Glutamine amidohydrolase, EC 3.5.1.2, 3.5.1.38, 6.3.5.5
   H2O + L-Glutamine => NH3 + L-Glutamate  (cytosol)

5. L-Glutamate 1-carboxy-lyase, EC 4.1.1.15, 4.1.1.19
   L-Glutamate + H+ => CO2 + GABA  (cytosol)

6. 4-Aminobutanoate:2-oxoglutarate aminotransferase, EC 2.6.1.19
   2-Oxoglutarate + GABA <=> L-Glutamate + 4-Oxobutanoate  (cytosol)

7. L-Aspartate:2-oxoglutarate aminotransferase, EC 2.6.1.1
   2-Oxoglutarate + L-Aspartate <=> L-Glutamate + Oxaloacetate  (cytosol)

8. L-aspartate:L-glutamine amido-ligase (AMP-forming), EC 6.3.5.4
   H2O + ATP + L-Aspartate + L-Glutamine => PPi + AMP + L-Glutamate + L-Asparagine  (cytosol)

9. L-Asparagine amidohydrolase, EC 3.5.1.1, 3.5.1.38
   H2O + L-Asparagine => NH3 + L-Aspartate  (cytosol)

10. L-Aspartic acid:oxygen oxidoreductase (deaminating), EC 1.4.3.2, 1.4.3.16
   H2O + O2 + L-Aspartate => NH3 + H2O2 + Oxaloacetate  (cytosol)

11. L-Citrulline:L-aspartate ligase (AMP-forming), EC 6.3.4.5
   ATP + L-Aspartate + Citrulline <=> PPi + AMP + L-Argininosuccinate  (cytosol)

12. N-(L-Argininosuccinate) arginie-lyase, EC 4.3.2.1
   L-Argininosuccinate => L-Arginine + Fumarate  (cytosol)

13. L-Glutamine:D-fructose-6-phosphate aminotransferase (hexose, EC 2.6.1.16
   L-Glutamine + D-fructose-6-phosphate => L-Glutamate + D-Glucosamine phosphate  (cytosol)

14. L-Glutamate:NADP+ oxidoreductase (deaminating), EC 1.4.1.3, 1.4.1.4
   NADPH + NH3 + 2-Oxoglutarate + H+ => H2O + NADP + L-Glutamate  (cytosol)

15. 2-Oxosuccinamate amidohydrolase, EC 3.5.1.3
   H2O + 2-Oxosuccinamate => NH3 + Oxaloacetate  (cytosol)

16. L-Alanine:NAD+ oxidoreductase (deaminating), EC 1.4.1.1
   NADH + NH3 + Pyruvate + H+ => H2O + NAD + L-Alanine  (cytosol)

Subsystem: Alanine, aspartate and glutamate metabolism